# Ribosome - Bradyrhizobium barranii subsp. barranii
KEGG pathway bban03010
Organism: Bradyrhizobium barranii subsp. barranii (Prokaryotes > Bacteria > Alphaproteobacteria > Bradyrhizobium)
Derived from the reference map by orthology, which does not show that the pathway is active here.
Class: Genetic Information Processing > Translation

[Genes]
J4G43_007045: 16S ribosomal RNA [K01977]
J4G43_012570: 16S ribosomal RNA [K01977]
rrf (J4G43_007065): 5S ribosomal RNA [K01985]
rrf (J4G43_012590): 5S ribosomal RNA [K01985]
rpsA (J4G43_000510): 30S ribosomal protein S1 [K02945]
J4G43_029310: 30S ribosomal protein S2 [K02967]
rpsC (J4G43_032360): 30S ribosomal protein S3 [K02982]
rpsD (J4G43_034195): 30S ribosomal protein S4 [K02986]
rpsE (J4G43_032305): 30S ribosomal protein S5 [K02988]
rpsF (J4G43_023185): 30S ribosomal protein S6 [K02990]
rpsG (J4G43_032410): 30S ribosomal protein S7 [K02992]
rpsH (J4G43_032320): 30S ribosomal protein S8 [K02994]
rpsI (J4G43_029900): 30S ribosomal protein S9 [K02996]
rpsJ (J4G43_032395): 30S ribosomal protein S10 [K02946]
rpsK (J4G43_032275): 30S ribosomal protein S11 [K02948]
rpsL (J4G43_032415): 30S ribosomal protein S12 [K02950]
rpsM (J4G43_032280): 30S ribosomal protein S13 [K02952]
rpsN (J4G43_032325): 30S ribosomal protein S14 [K02954]
rpsO (J4G43_000295): 30S ribosomal protein S15 [K02956]
rpsP (J4G43_001980): 30S ribosomal protein S16 [K02959]
rpsQ (J4G43_032345): 30S ribosomal protein S17 [K02961]
rpsR (J4G43_023180): 30S ribosomal protein S18 [K02963]
rpsS (J4G43_032370): 30S ribosomal protein S19 [K02965]
rpsT (J4G43_051895): 30S ribosomal protein S20 [K02968]
rpsU (J4G43_003435): 30S ribosomal protein S21 [K02970]
rpsU (J4G43_009830): 30S ribosomal protein S21 [K02970]
rplA (J4G43_032460): 50S ribosomal protein L1 [K02863]
rplB (J4G43_032375): 50S ribosomal protein L2 [K02886]
rplC (J4G43_032390): 50S ribosomal protein L3 [K02906]
rplD (J4G43_032385): 50S ribosomal protein L4 [K02926]
rplE (J4G43_032330): 50S ribosomal protein L5 [K02931]
rplF (J4G43_032315): 50S ribosomal protein L6 [K02933]
rplI (J4G43_023060): 50S ribosomal protein L9 [K02939]
rplJ (J4G43_032450): 50S ribosomal protein L10 [K02864]
rplK (J4G43_032465): 50S ribosomal protein L11 [K02867]
rplL (J4G43_032445): 50S ribosomal protein L7/L12 [K02935]
rplM (J4G43_029905): 50S ribosomal protein L13 [K02871]
rplN (J4G43_032340): 50S ribosomal protein L14 [K02874]
rplO (J4G43_032295): 50S ribosomal protein L15 [K02876]
rplP (J4G43_032355): 50S ribosomal protein L16 [K02878]
rplQ (J4G43_032265): 50S ribosomal protein L17 [K02879]
rplR (J4G43_032310): 50S ribosomal protein L18 [K02881]
rplS (J4G43_001965): 50S ribosomal protein L19 [K02884]
rplT (J4G43_000825): 50S ribosomal protein L20 [K02887]
rplU (J4G43_002295): 50S ribosomal protein L21 [K02888]
rplV (J4G43_032365): 50S ribosomal protein L22 [K02890]
J4G43_032380: 50S ribosomal protein L23 [K02892]
rplX (J4G43_032335): 50S ribosomal protein L24 [K02895]
J4G43_008730: 50S ribosomal protein L25/general stress protein Ctc [K02897]
rpmA (J4G43_002290): 50S ribosomal protein L27 [K02899]
rpmB (J4G43_050165): 50S ribosomal protein L28 [K02902]
rpmC (J4G43_032350): 50S ribosomal protein L29 [K02904]
rpmD (J4G43_032300): 50S ribosomal protein L30 [K02907]
rpmE (J4G43_046275): 50S ribosomal protein L31 [K02909]
rpmF (J4G43_051355): 50S ribosomal protein L32 [K02911]
rpmG (J4G43_030880): 50S ribosomal protein L33 [K02913]
rpmH (J4G43_004365): 50S ribosomal protein L34 [K02914]
rpmI (J4G43_000820): 50S ribosomal protein L35 [K02916]
ykgO (J4G43_008125): type B 50S ribosomal protein L36 [K02919]
